A KEGG organism pathway
Organism: Vigna umbellata (ricebean) (Eukaryotes > Plants > Eudicots > Pea family)
The steps and any description are KEGG's general ones. This genome's genes are matched to them by orthology.
Only part of this genome's gene assignments is listed here.

Interactions and regulation (reference wiring, genes placed by orthology):
* FLS2 binds BAK1/124834630 [BAK1]/124834632 [BAK1] and 124819895 [CNGC]/124821699 [CNGC]/124838069 [CNGC].
* Calcium cation activates 124844652 [CALM] group (124844652 [CALM], 124821072 [CML], 124821790 [CML], 124823284 [CML], 124823671 [CML], 124823737 [CML], 124827707 [CML], 124828958 [CML], 124831348 [CML], 124833471 [CML], 124834329 [CML], 124835835 [CML], 124838158 [CML], 124843324 [CML], 124845003 [CML], 124845718 [CML], 124846545 [CML], 124847482 [CML]) and CPK24 group (CPK24, CDPK9, CPK17, CRK3, CPK13, 124819484 [CPK], 124820001 [CPK], 124820229 [CPK], 124822904 [CPK], 124823686 [CPK], 124823828 [CPK], 124823829 [CPK], 124825742 [CPK], 124826482 [CPK], 124826576 [CPK], 124827162 [CPK], 124827310 [CPK], 124828302 [CPK], 124830802 [CPK], 124832493 [CPK], 124832497 [CPK], 124833082 [CPK], 124833643 [CPK], 124834578 [CPK], 124834654 [CPK], 124835827 [CPK], 124836332 [CPK], 124839648 [CPK], 124844281 [CPK], 124845938 [CPK], 124845939 [CPK], 124846445 [CPK], 124847863 [CPK]).
* Calcium cation indirectly activates 124828527 [MPK4]/124839907 [MPK4] and MPK3/MPK10.
* 124844652 [CALM] group activates NOA1.
* 124828527 [MPK4]/124839907 [MPK4] indirectly activates 124823866 [WRKY33].
* MPK3/MPK10 indirectly activates 124827292 [WRKY29].
* FLS2 activates MEKK1/124838824 [MEKK1].
* MEKK1/124838824 [MEKK1] indirectly activates 124828527 [MPK4]/124839907 [MPK4].
* MEKK1/124838824 [MEKK1] activates MKK6 and 124835868 [MKK4_5] by phosphorylation.
* 124835868 [MKK4_5] activates MPK3/MPK10 by phosphorylation.
* MKK6 activates 124828527 [MPK4]/124839907 [MPK4] by phosphorylation.
* MKK6 indirectly activates MPK3/MPK10.
* 124832992 [RIN4]/124846546 [RIN4] activates 124819447 [RPS2] by dissociation.
* 124819447 [RPS2] indirectly activates the complex of SHD + PBS2.

Genes:
* NHO1 (124835929): glycerol kinase-like [K00864; EC 2.7.1.30]
* 124836039: glycerol kinase-like [K00864; EC 2.7.1.30]
* 124836073: glycerol kinase-like [K00864; EC 2.7.1.30]
* LOC124820148 (124820148): cysteine protease RD19A [K01373; EC 3.4.22.41]
* LOC124821457 (124821457): probable cysteine protease RD19D [K01373; EC 3.4.22.41]
* 124823098: cysteine proteinase 15A-like [K01373; EC 3.4.22.41]
* LOC124823099 (124823099): cysteine proteinase 15A-like [K01373; EC 3.4.22.41]
* LOC124829611 (124829611): cathepsin F [K01373; EC 3.4.22.41]
* 124844652: calmodulin-like protein 11 [K02183]
* LOC124827111 (124827111): elongation factor Tu [K02358]
* LOC124832356 (124832356): elongation factor Tu [K02358]
* LOC124841343 (124841343): elongation factor Tu [K02358]
* LOC124846429 (124846429): elongation factor Tu [K02358]
* MKK6 (124836079): mitogen-activated protein kinase kinase 6 [K04368; EC 2.7.12.2]
* 124819895: probable cyclic nucleotide-gated ion channel 20, chloroplastic isoform X1 [K05391]
* 124821699: protein CNGC15c-like [K05391]
* 124838069: cyclic nucleotide-gated ion channel 1-like [K05391]
* SHD (124836936): endoplasmin homolog [K09487]
* 124819484: CDPK-related kinase 5-like [K13412; EC 2.7.11.1]
* 124820001: calcium-dependent protein kinase 2-like [K13412; EC 2.7.11.1]
* 124820229: calcium-dependent protein kinase 26 [K13412; EC 2.7.11.1]
* 124822904: calcium-dependent protein kinase 28-like isoform X1 [K13412; EC 2.7.11.1]
* 124823686: CDPK-related kinase 7-like isoform X1 [K13412; EC 2.7.11.1]
* 124823828: calcium-dependent protein kinase 20-like [K13412; EC 2.7.11.1]
* 124823829: calcium-dependent protein kinase 20-like isoform X1 [K13412; EC 2.7.11.1]
* 124825742: calcium-dependent protein kinase 10-like [K13412; EC 2.7.11.1]
* 124826482: calcium-dependent protein kinase 32-like [K13412; EC 2.7.11.1]
* 124826576: CDPK-related kinase 5-like isoform X1 [K13412; EC 2.7.11.1]
* 124827162: calcium-dependent protein kinase SK5 [K13412; EC 2.7.11.1]
* 124827310: calcium-dependent protein kinase 1-like [K13412; EC 2.7.11.1]
* 124828302: calcium-dependent protein kinase 26-like [K13412; EC 2.7.11.1]
* 124830802: CDPK-related kinase 5-like [K13412; EC 2.7.11.1]
* CPK24 (124831367): calcium-dependent protein kinase 24 [K13412; EC 2.7.11.1]
* CDPK9 (124831807): calcium-dependent protein kinase SK5-like [K13412; EC 2.7.11.1]
* CPK17 (124832441): calcium-dependent protein kinase 2-like isoform X1 [K13412; EC 2.7.11.1]
* 124832493: calcium-dependent protein kinase 4-like [K13412; EC 2.7.11.1]
* 124832497: calcium-dependent protein kinase 4-like [K13412; EC 2.7.11.1]
* 124833082: calcium-dependent protein kinase 26-like [K13412; EC 2.7.11.1]
* 124833643: calcium-dependent protein kinase 2-like [K13412; EC 2.7.11.1]
* 124834578: calcium-dependent protein kinase 3-like [K13412; EC 2.7.11.1]
* 124834654: calcium-dependent protein kinase 10-like [K13412; EC 2.7.11.1]
* 124835827: CDPK-related kinase 6-like isoform X1 [K13412; EC 2.7.11.1]
* 124836332: calcium-dependent protein kinase 32-like isoform X1 [K13412; EC 2.7.11.1]
* CRK3 (124836994): CDPK-related kinase 3-like [K13412; EC 2.7.11.1]
* 124839648: calcium-dependent protein kinase 28-like [K13412; EC 2.7.11.1]
* 124844281: calcium-dependent protein kinase 1 [K13412; EC 2.7.11.1]
* 124845938: LOW QUALITY PROTEIN: calcium-dependent protein kinase 29-like [K13412; EC 2.7.11.1]
* 124845939: calcium-dependent protein kinase 29-like [K13412; EC 2.7.11.1]
* 124846445: calcium-dependent protein kinase 2-like [K13412; EC 2.7.11.1]
* 124847863: calcium and calcium/calmodulin-dependent serine/threonine-protein kinase [K13412; EC 2.7.11.1]
* CPK13 (124849188): calcium-dependent protein kinase 13 [K13412; EC 2.7.11.1]
* 124835868: LOW QUALITY PROTEIN: mitogen-activated protein kinase kinase 5-like [K13413; EC 2.7.12.2]
* MEKK1 (124829897): mitogen-activated protein kinase kinase kinase 1-like isoform X1 [K13414; EC 2.7.11.25]
* 124838824: mitogen-activated protein kinase kinase kinase 1-like [K13414; EC 2.7.11.25]
* 124834630: BRASSINOSTEROID INSENSITIVE 1-associated receptor kinase 1-like isoform X1 [K13416; EC 2.7.10.1, 2.7.11.1]
* 124834632: BRASSINOSTEROID INSENSITIVE 1-associated receptor kinase 1-like [K13416; EC 2.7.10.1, 2.7.11.1]
* BAK1 (124839466): LOW QUALITY PROTEIN: BRASSINOSTEROID INSENSITIVE 1-associated receptor kinase 1-like [K13416; EC 2.7.10.1, 2.7.11.1]
* FLS2 (124849126): LRR receptor-like serine/threonine-protein kinase FLS2 [K13420; EC 2.7.11.1]
* 124823866: probable WRKY transcription factor 33 isoform X1 [K13424]
* 124827292: WRKY transcription factor 29 [K13426]
* NOA1 (124831498): NO-associated protein 1, chloroplastic/mitochondrial [K13427]
* 124838490: chitin elicitor receptor kinase 1-like [K13429]
* 124840049: lysM domain receptor-like kinase 3 [K13429]
* 124840054: lysM domain receptor-like kinase 3 [K13429]
* 124840289: serine/threonine-protein kinase PBS1 [K13430; EC 2.7.11.1]
* 124846899: probable serine/threonine-protein kinase PBL7 [K13430; EC 2.7.11.1]
* 124833195: pathogenesis-related genes transcriptional activator PTI5 [K13433]
* 124821167: pathogenesis-related genes transcriptional activator PTI6 [K13434]
* 124838247: pto-interacting protein 1 isoform X1 [K13436; EC 2.7.11.1]
* 124840445: pto-interacting protein 1-like [K13436; EC 2.7.11.1]
* 124847125: PTI1-like tyrosine-protein kinase 3 [K13436; EC 2.7.11.1]
* 124821072: calmodulin-like protein 30 [K13448]
* 124821790: uncharacterized protein LOC124821790 [K13448]
* 124823284: calmodulin-like protein 11 [K13448]
* 124823671: calmodulin-like protein 3 [K13448]
* 124823737: calmodulin-like protein 11 [K13448]
* 124827707: probable calcium-binding protein CML22 [K13448]
* 124828958: probable calcium-binding protein CML13 [K13448]
* 124831348: calmodulin-like protein 3 [K13448]
* 124833471: calcium-binding protein CML38-like [K13448]
* 124834329: calmodulin-like protein 30 [K13448]
* 124835835: probable calcium-binding protein CML31 [K13448]
* 124838158: calmodulin-2/4-like isoform X1 [K13448]
* 124843324: calmodulin-like protein 7 [K13448]
* 124845003: probable calcium-binding protein CML44 [K13448]
* 124845718: probable calcium-binding protein CML15 [K13448]
* 124846545: probable calcium-binding protein CML20 [K13448]
* 124847482: putative calcium-binding protein CML19 [K13448]
* 124831097: basic form of pathogenesis-related protein 1-like [K13449]
* 124831155: LOW QUALITY PROTEIN: pathogenesis-related protein 1-like [K13449]
* 124844851: basic form of pathogenesis-related protein 1-like [K13449]
* 124832992: RPM1-interacting protein 4-like [K13456]
* 124846546: RPM1-interacting protein 4-like [K13456]
* PBS2 (124836091): disease resistance protein [K13458]
* 124819447: disease resistance protein RPS2 [K13459]
* 124848446: receptor-like protein EIX2 [K13466]
* MPK10 (124822742): LOW QUALITY PROTEIN: mitogen-activated protein kinase homolog MMK1-like [K14512; EC 2.7.11.24]
* KCS7 (124821915): 3-ketoacyl-CoA synthase 7-like [K15397; EC 2.3.1.199]
* 124823743: 3-ketoacyl-CoA synthase 11-like [K15397; EC 2.3.1.199]
* KCS21 (124826795): probable 3-ketoacyl-CoA synthase 21 [K15397; EC 2.3.1.199]
* 124830817: 3-ketoacyl-CoA synthase 12-like [K15397; EC 2.3.1.199]
* 124832074: LOW QUALITY PROTEIN: 3-ketoacyl-CoA synthase 19-like [K15397; EC 2.3.1.199]
* 124832078: 3-ketoacyl-CoA synthase 19-like [K15397; EC 2.3.1.199]
* 124832715: 3-ketoacyl-CoA synthase 19-like [K15397; EC 2.3.1.199]
* 124834046: 3-ketoacyl-CoA synthase 11-like [K15397; EC 2.3.1.199]
* 124836026: 3-ketoacyl-CoA synthase 5-like [K15397; EC 2.3.1.199]
* 124836659: 3-ketoacyl-CoA synthase 11-like [K15397; EC 2.3.1.199]
* KCS10 (124838473): 3-ketoacyl-CoA synthase 10 [K15397; EC 2.3.1.199]
* 124839416: 3-ketoacyl-CoA synthase 20-like [K15397; EC 2.3.1.199]
* 124839969: 3-ketoacyl-CoA synthase 6 [K15397; EC 2.3.1.199]
* KCS15 (124842907): 3-ketoacyl-CoA synthase 15 [K15397; EC 2.3.1.199]
* 124843115: 3-ketoacyl-CoA synthase 1-like [K15397; EC 2.3.1.199]
* 124843734: 3-ketoacyl-CoA synthase 12-like [K15397; EC 2.3.1.199]
* 124843854: 3-ketoacyl-CoA synthase 4 [K15397; EC 2.3.1.199]
* 124844643: 3-ketoacyl-CoA synthase 6-like [K15397; EC 2.3.1.199]
* 124844645: 3-ketoacyl-CoA synthase 6-like [K15397; EC 2.3.1.199]
* 124844646: 3-ketoacyl-CoA synthase 6-like [K15397; EC 2.3.1.199]
* 124844647: 3-ketoacyl-CoA synthase 6-like [K15397; EC 2.3.1.199]
* 124845577: 3-ketoacyl-CoA synthase 7 [K15397; EC 2.3.1.199]
* 124847771: 3-ketoacyl-CoA synthase 4-like [K15397; EC 2.3.1.199]
* LOC124832059 (124832059): WRKY transcription factor 1 [K18834]
* 124826474: WRKY transcription factor WRKY24-like [K18835]
* MPK3 (124838305): mitogen-activated protein kinase 3 [K20536; EC 2.7.11.24]
* 124828527: mitogen-activated protein kinase homolog MMK2 [K20600; EC 2.7.11.24]
* 124839907: mitogen-activated protein kinase homolog MMK2-like [K20600; EC 2.7.11.24]
* 124834909: cyclic nucleotide gated channel 17 [K27629]

The pathway described above: Plant-pathogen interaction - Vigna umbellata (ricebean)
KEGG pathway vum04626
Class: Organismal Systems > Environmental adaptation
